Fulvitalea axinellae DSM 100852
===============================

Carbohydrate-active enzymes of this genome, by CAZy family (locus or protein name [GenBank protein]).
Taxonomy ID: 1182444
Lineage: cellular organisms; Bacteria; Pseudomonadati; FCB group; Bacteroidota/Chlorobiota group; Bacteroidota; Cytophagia; Cytophagales; Persicobacteraceae; Fulvitalea
Glycoside Hydrolases (GH) in 163 proteins; GlycosylTransferases (GT) in 38 proteins; Polysaccharide Lyases (PL) in 1 proteins; Carbohydrate Esterases (CE) in 3 proteins; Carbohydrate-Binding Modules (CBM) in 31 proteins

GH2
  FUAX_14500 [BDD09018.1]
  FUAX_19000 (Lacz_1) [BDD09468.1]
  FUAX_10050 [BDD08573.1]
  FUAX_23680 [BDD09936.1]
  FUAX_05740 [BDD08142.1]
  FUAX_02250 (fragment) [BDD07793.1]
  FUAX_20950 [BDD09663.1]
  FUAX_00250 [BDD07593.1]
  FUAX_24130 [BDD09981.1]
  FUAX_10060 [BDD08574.1]
  FUAX_38890 [BDD11457.1]
  FUAX_29520 [BDD10520.1]
  FUAX_45850 (fragment) [BDD12153.1]
  FUAX_52030 [BDD12771.1]
  FUAX_39200 [BDD11488.1]
  FUAX_46720 (Lacz_3) [BDD12240.1]
  FUAX_46680 [BDD12236.1]
  FUAX_47440 [BDD12312.1]
  FUAX_44550 [BDD12023.1]
  FUAX_31270 [BDD10695.1]
  FUAX_41420 (Lacz_2) [BDD11710.1]
  FUAX_34820 [BDD11050.1]
  FUAX_47400 [BDD12308.1]
  FUAX_52370 [BDD12805.1]
  FUAX_42660 [BDD11834.1]
GH2+CBM32
  FUAX_51030 [BDD12671.1]
GH3
  FUAX_19780 [BDD09546.1]
  FUAX_05980 [BDD08166.1]
  FUAX_15580 [BDD09126.1]
  FUAX_06730 (XloA) [BDD08241.1]
  FUAX_07290 [BDD08297.1]
  FUAX_25880 [BDD10156.1]
  FUAX_40640 (BglX) [BDD11632.1]
  FUAX_31970 [BDD10765.1]
GH5
  FUAX_33340 [BDD10902.1]
  FUAX_39080 [BDD11476.1]
GH13
  FUAX_13610 [BDD08929.1]
  FUAX_03170 [BDD07885.1]
  FUAX_21940 [BDD09762.1]
  FUAX_49470 [BDD12515.1]
  FUAX_44700 [BDD12038.1]
  FUAX_46070 [BDD12175.1]
  FUAX_49120 [BDD12480.1]
  FUAX_45970 [BDD12165.1]
GH16
  FUAX_32650 [BDD10833.1]
  FUAX_51820 [BDD12750.1]
GH18
  FUAX_18910 [BDD09459.1]
  FUAX_01060 [BDD07674.1]
  FUAX_21600 [BDD09728.1]
  FUAX_52450 [BDD12813.1]
GH19
  FUAX_15550 [BDD09123.1]
  FUAX_51960 [BDD12764.1]
  FUAX_47490 [BDD12317.1]
GH20
  FUAX_25640 (fragment) [BDD10132.1]
  FUAX_18320 [BDD09400.1]
  FUAX_18780 [BDD09446.1]
  FUAX_46150 [BDD12183.1]
  FUAX_28300 [BDD10398.1]
  FUAX_45550 [BDD12123.1]
  FUAX_42910 [BDD11859.1]
  FUAX_52310 [BDD12799.1]
GH20+GH159
  FUAX_51920 [BDD12760.1]
GH23
  FUAX_01430 [BDD07711.1]
GH23+CBM50+CBM50
  FUAX_37410 [BDD11309.1]
GH23+CBM50+CBM50+CBM50
  FUAX_12300 [BDD08798.1]
GH27
  FUAX_26100 [BDD10178.1]
GH28
  FUAX_01750 [BDD07743.1]
  FUAX_41430 [BDD11711.1]
  FUAX_38880 [BDD11456.1]
GH29
  FUAX_00100 [BDD07578.1]
  FUAX_05320 [BDD08100.1]
  FUAX_25900 [BDD10158.1]
  FUAX_51620 [BDD12730.1]
  FUAX_48280 [BDD12396.1]
GH30
  FUAX_07270 [BDD08295.1]
GH31
  FUAX_12580 [BDD08826.1]
  FUAX_24190 [BDD09987.1]
  FUAX_03030 [BDD07871.1]
GH33
  FUAX_46690 [BDD12237.1]
GH36
  FUAX_10070 [BDD08575.1]
  FUAX_37990 [BDD11367.1]
  FUAX_37490 [BDD11317.1]
  FUAX_51980 [BDD12766.1]
  FUAX_37500 [BDD11318.1]
  FUAX_41580 [BDD11726.1]
  FUAX_38190 [BDD11387.1]
GH43
  FUAX_06110 [BDD08179.1]
  FUAX_49640 [BDD12532.1]
  FUAX_50600 [BDD12628.1]
  FUAX_52340 [BDD12802.1]
  FUAX_27460 [BDD10314.1]
GH43+CBM6
  FUAX_33430 (XynD) [BDD10911.1]
GH50
  FUAX_20780 [BDD09646.1]
GH62
  FUAX_48470 [BDD12415.1]
GH63
  FUAX_42890 [BDD11857.1]
  FUAX_29530 [BDD10521.1]
GH65
  FUAX_21910 [BDD09759.1]
GH76
  FUAX_54760 [BDD13044.1]
GH85
  FUAX_00410 [BDD07609.1]
  FUAX_18830 [BDD09451.1]
  FUAX_14490 [BDD09017.1]
  FUAX_07640 [BDD08332.1]
  FUAX_41700 [BDD11738.1]
GH85+CBM47
  FUAX_09370 [BDD08505.1]
GH85+CBM47+CBM47
  FUAX_09320 [BDD08500.1]
GH85+CBM96
  FUAX_17520 [BDD09320.1]
GH88
  FUAX_20420 [BDD09610.1]
GH89
  FUAX_10810 [BDD08649.1]
GH92
  FUAX_15590 [BDD09127.1]
  FUAX_04510 [BDD08019.1]
  FUAX_19790 [BDD09547.1]
  FUAX_51420 [BDD12710.1]
  FUAX_51120 [BDD12680.1]
  FUAX_39140 [BDD11482.1]
  FUAX_52010 [BDD12769.1]
  FUAX_51110 [BDD12679.1]
GH95
  FUAX_03350 [BDD07903.1]
  FUAX_38750 [BDD11443.1]
  FUAX_51160 [BDD12684.1]
GH97
  FUAX_12420 (AglA) [BDD08810.1]
  FUAX_10080 [BDD08576.1]
  FUAX_17530 [BDD09321.1]
  FUAX_01600 (Susb_1) [BDD07728.1]
  FUAX_34280 [BDD10996.1]
  FUAX_43280 (Susb_2) [BDD11896.1]
GH105
  FUAX_04750 [BDD08043.1]
GH108
  FUAX_24240 [BDD09992.1]
  FUAX_09770 [BDD08545.1]
GH109
  FUAX_21440 (Naga_2) [BDD09712.1]
  FUAX_11190 (Naga_1) [BDD08687.1]
  FUAX_27430 (Naga_3) [BDD10311.1]
GH115
  FUAX_31280 [BDD10696.1]
GH116
  FUAX_20650 [BDD09633.1]
  FUAX_45860 [BDD12154.1]
  FUAX_45880 [BDD12156.1]
GH117
  FUAX_23400 [BDD09908.1]
  FUAX_45870 [BDD12155.1]
GH125
  FUAX_42260 [BDD11794.1]
GH127
  FUAX_04550 [BDD08023.1]
GH130
  FUAX_51560 [BDD12724.1]
GH171
  FUAX_05520 [BDD08120.1]
GH172
  FUAX_00370 [BDD07605.1]
  FUAX_07660 [BDD08334.1]
  FUAX_25990 [BDD10167.1]
  FUAX_46000 [BDD12168.1]
  FUAX_31890 [BDD10757.1]
  FUAX_25980 [BDD10166.1]
  FUAX_47770 [BDD12345.1]
GH182
  FUAX_43060 [BDD11874.1]
GHnc
  FUAX_05610 [BDD08129.1]
  FUAX_06240 [BDD08192.1]
  FUAX_44370 [BDD12005.1]
  FUAX_38120 [BDD11380.1]
  FUAX_29540 [BDD10522.1]
  FUAX_47530 [BDD12321.1]
  FUAX_52320 [BDD12800.1]
  FUAX_52330 [BDD12801.1]
GT2
  FUAX_21520 [BDD09720.1]
  FUAX_14020 [BDD08970.1]
  FUAX_04340 [BDD08002.1]
  FUAX_14010 [BDD08969.1]
  FUAX_01840 [BDD07752.1]
  FUAX_05590 [BDD08127.1]
  FUAX_04390 [BDD08007.1]
  FUAX_30490 [BDD10617.1]
  FUAX_34880 [BDD11056.1]
  FUAX_30260 [BDD10594.1]
  FUAX_28690 [BDD10437.1]
  FUAX_27860 [BDD10354.1]
GT3
  FUAX_29260 [BDD10494.1]
GT4
  FUAX_24870 [BDD10055.1]
  FUAX_11890 [BDD08757.1]
  FUAX_04320 [BDD08000.1]
  FUAX_24850 [BDD10053.1]
  FUAX_24880 [BDD10056.1]
  FUAX_48960 [BDD12464.1]
  FUAX_40360 [BDD11604.1]
  FUAX_28050 [BDD10373.1]
  FUAX_31960 [BDD10764.1]
  FUAX_52120 (RfaG) [BDD12780.1]
GT5
  FUAX_01120 (fragment) [BDD07680.1]
GT9
  FUAX_17080 [BDD09276.1]
  FUAX_20190 [BDD09587.1]
GT19
  FUAX_10820 [BDD08650.1]
GT28
  FUAX_22180 (MurG) [BDD09786.1]
GT30
  FUAX_03230 [BDD07891.1]
GT35
  FUAX_37570 [BDD11325.1]
GT51
  FUAX_08460 (MrcA) [BDD08414.1]
  FUAX_40190 (PbpC) [BDD11587.1]
GT119
  FUAX_22190 (FtsW) [BDD09787.1]
  FUAX_20090 (RodA) [BDD09577.1]
GTnc
  FUAX_24840 [BDD10052.1]
  FUAX_12540 [BDD08822.1]
  FUAX_24910 [BDD10059.1]
  FUAX_29170 [BDD10485.1]
PL33
  FUAX_20430 [BDD09611.1]
CE7
  FUAX_18080 [BDD09376.1]
CE11
  FUAX_14080 (FabZ) [BDD08976.1]
CE14
  FUAX_25780 [BDD10146.1]
CBM20+CBM20+GH77
  FUAX_32180 [BDD10786.1]
CBM32
  FUAX_07410 [BDD08309.1]
  FUAX_23480 [BDD09916.1]
  FUAX_15330 [BDD09101.1]
  FUAX_23900 [BDD09958.1]
  FUAX_18590 [BDD09427.1]
  FUAX_30020 [BDD10570.1]
  FUAX_50880 [BDD12656.1]
  FUAX_43680 [BDD11936.1]
  FUAX_28700 [BDD10438.1]
  FUAX_39420 [BDD11510.1]
  FUAX_48580 [BDD12426.1]
  FUAX_44030 [BDD11971.1]
CBM35
  FUAX_29010 [BDD10469.1]
CBM47
  FUAX_09260 [BDD08494.1]
CBM48+GH13
  FUAX_22010 [BDD09769.1]
  FUAX_07780 (Glgx-1) [BDD08346.1]
  FUAX_36230 (GlgB) [BDD11191.1]
CBM50
  FUAX_08130 [BDD08381.1]
  FUAX_25790 [BDD10147.1]
CBM67+GH78
  FUAX_17560 [BDD09324.1]
CBM96+CBM96
  FUAX_43200 [BDD11888.1]
CBMnc
  FUAX_01540 [BDD07722.1]
  FUAX_52020 [BDD12770.1]